Flavin Biosynthesis (SMP0645368)

Organism: Escherichia coli (strain ATCC 55124 / KO11)
Category: Metabolite Pathway / Metabolic
Propagated by homology from SMP0001985

Proteins:
GTP cyclohydrolase 1

Genes in the diagram:
pagP, folE

Compounds and other labels in the diagram:
1-Deoxy-L-glycero-tetrulose 4-phosphate; 2,5-Diamino-6-(5'-phosphoribosylamino)-4-pyrimidineone; 2,5-Diamino-6-hydroxy-4-(5-phosphoribosylamino)pyrimidine; 3,4-Dihydroxy-2-butanone-4-P; 4Fe-4S; 5-Amino-6-(5'-phosphoribitylamino)uracil; 5-Amino-6-(5'-phosphoribosylamino)uracil; 5-Amino-6-ribitylamino uracil; 6,7-Dimethyl-8-(1-D-ribityl)lumazine; Adenosine diphosphate; Adenosine triphosphate; Ammonium; D-Ribulose 5-phosphate; FAD; Flavin Mononucleotide; Formic acid; Guanosine triphosphate; Hydrogen Ion; Lipid A; Magnesium; NADP; NADPH; Peptide; Phosphate; Pyrophosphate; Riboflavin; Riboflavin reduced; Siroheme; Water

Description:
The process of flavin biosynthesis starts with GTP being metabolized by interacting with 3 molecules of water through a GTP cyclohydrolase resulting in a release of formic acid, a pyrophosphate, two hydrog ions and 2,5-diamino-6-(5-phospho-D-ribosylamino)pyrimidin-4(3H)-one or 2,5-Diamino-6-hydroxy-4-(5-phosphoribosylamino)pyrimidine. Either of these compounds interacts with a water molecule and a hydrogen ion through a fused diaminohydroxyphosphoribosylaminopyrimidine deaminase / 5-amino-6-(5-phosphoribosylamino)uracil reductase resulting in an ammonium and 5-amino-6-(5-phospho-D-ribosylamino)uracil. This compound then interacts with a hydrogen ion through a NADPH dependent fused diaminohydroxyphosphoribosylaminopyrimidine deaminase / 5-amino-6-(5-phosphoribosylamino)uracil reductase resulting in the release of a NADP and a 5-amino-6-(5-phospho-D-ribitylamino)uracil. This compound then interacts with a water molecule through a 5-amino-6-(5-phospho-D-ribitylamino)uracil phosphatase resulting in a release of a phosphate, and a 5-amino-6-(D-ribitylamino)uracil. D-ribulose 5-phosphate interacts with a3,4-dihydroxy-2-butanone 4-phosphate synthase resulting in the release of formic acid, a hydrogen ion and 1-deoxy-L-glycero-tetrulose 4-phosphate. A 5-amino-6-(D-ribitylamino)uracil and 1-deoxy-L-glycero-tetrulose 4-phosphate interact through a 6,7-dimethyl-8-ribityllumazine synthase resulting in the release of 2 water molecules, a phosphate, a hydrogen ion and a 6,7-dimethyl-8-(1-D-ribityl)lumazine. The latter compound then interacts with a hydrogen ion through a riboflavin synthase resulting in the release of a riboflavin and a 5-amino-6-(d-ribitylamino)uracil. The riboflavin is then phosphorylated through an ATP dependent riboflavin kinase resulting in the release of a ADP, a hydrogen ion and a FLAVIN MONONUCLEOTIDE. The flavin mononucleotide interad with a hydrogen ion and an ATP through the riboflavin kinase resulting in the release of a pyrophosphate and Flavin Adenine dinucleotide. This compound is then exported into the periplasm through a FMN/FAD exporter.

References:
PMID 1665332, PMID 8304099, PMID 9278503